# DNA replication - Blastochloris tepida
KEGG pathway blag03030
Organism: Blastochloris tepida (Prokaryotes > Bacteria > Alphaproteobacteria > Blastochloris)
Derived from the reference map by orthology, which does not show that the pathway is active here.
Class: Genetic Information Processing > Replication and repair

## Genes
  BLTE_14710: 3'-5' exonuclease [K02342; EC 2.7.7.7]
  BLTE_27930: hypothetical protein [K02342; EC 2.7.7.7]
  dnaQ (BLTE_32460): DNA polymerase III subunit epsilon [K02342; EC 2.7.7.7]
  dnaE (BLTE_09320): DNA-directed DNA polymerase [K02337; EC 2.7.7.7]
  BLTE_35530: DNA polymerase III subunit gamma/tau [K02343; EC 2.7.7.7]
  BLTE_14610: DNA polymerase III subunit delta' [K02341; EC 2.7.7.7]
  holA (BLTE_32600): DNA polymerase III subunit delta [K02340; EC 2.7.7.7]
  BLTE_04130: DNA polymerase III subunit chi [K02339; EC 2.7.7.7]
  dnaN (BLTE_07800): DNA polymerase III subunit beta [K02338; EC 2.7.7.7]
  BLTE_26060: replicative DNA helicase [K02314; EC 5.6.2.3]
  dnaG (BLTE_30130): DNA primase [K02316; EC 2.7.7.101]
  ssb_1 (BLTE_11720): single-stranded DNA-binding protein [K03111]
  ssb_2 (BLTE_13380): single-stranded DNA-binding protein [K03111]
  rnhA (BLTE_04540): ribonuclease H [K03469; EC 3.1.26.4]
  rnhB (BLTE_31340): ribonuclease HII [K03470; EC 3.1.26.4]
  polA (BLTE_31590): DNA polymerase I [K02335; EC 2.7.7.7]
  ligA (BLTE_02930): DNA ligase [K01972; EC 6.5.1.2]
